# SPINT1
Organism: Homo sapiens
Evidence: text mining, prediction, high-throughput screens or automatic expansion of pathway diagrams; not curated as such by hand
Identifier: O43278
Protein name: Kunitz-type protease inhibitor 1

Text-mined or predicted regulation:
1. EGR1 (Early growth response protein 1) induces transcription of SPINT1 [ExTRI, RegNetwork, TRED, DoRothEA confidence D; PMID 18769935]
2. SP1 (Transcription factor Sp1) induces transcription of SPINT1 [ExTRI; PMID 18769935]
3. Transcription factors without a cited paper, each regulates transcription of SPINT1: CEBPA, CTCF, FOXA1, SPI1, ZNF263 [PAZAR, DoRothEA confidence D]; EGR3 [RegNetwork, TRED, DoRothEA confidence D]; HNF4A, TFAP2C [ARACNe-GTEx, PAZAR, DoRothEA confidence D]; SOX9 [ARACNe-GTEx, ReMap, DoRothEA confidence C]; ZEB1 [ARACNe-GTEx, ENCODE-proximal, ReMap, DoRothEA confidence C]